# Styrene degradation - Flavobacterium adiutor
KEGG pathway fadi00643
Organism: Flavobacterium adiutor (Prokaryotes > Bacteria > Bacteroidota > Flavobacterium)
Genes are placed on KEGG's reference pathway by orthology. The organism may not use every step.
Only part of this genome's gene assignments is listed here.
Class: Metabolism > Xenobiotics biodegradation and metabolism

Reactions:
4-Fumarylacetoacetate => Fumarate + Acetoacetate. Acetoacetate + Fumarate <=> 4-Fumarylacetoacetate + H2O (R01364, EC 3.7.1.2). Catalysed by fumarylacetoacetase: fahA (ACNC7R_12450).
